One subsystem of EMBL GEMs Mannheimia haemolytica M42548, a genome-scale metabolic model of Mannheimia haemolytica M42548: 3 reactions and 3 genes.
The model file names no subsystems; reactions are grouped by the subsystem or pathway that their identifiers have in BiGG, VMH, KEGG or MetaCyc, so a group may be only a fragment of its pathway.

1. Oxygen Independent coproporphyrinogen-III oxidase
   2 S-Adenosyl-L-methionine + Coproporphyrinogen III + 2 NADPH + 2 Ferredoxin (oxidized form 4:2) => 2 CO2 + 2 5'-Deoxyadenosine + 2 H+ + 2 L-Methionine + 2 NADP+ + Protoporphyrinogen IX + 2 Ferredoxin (reduced form 4:2)  (cytosol)
   Genes: hutW

2. Protoporphyrinogen oxidase (anaerobic, menaquinone)
   3 Menaquinone 8 + Protoporphyrinogen IX => 3 Menaquinol 8 + Protoporphyrin  (cytosol)
   Genes: hemG

3. 5,10-methylenetetrahydrofolate reductase (FADH2), EC 1.7.99.5
   FADH2 + H+ + 5,10-Methylenetetrahydrofolate => 5-Methyltetrahydrofolate + FAD  (cytosol)
   Genes: CKG22_RS04255

Genes: hutW, CKG22_RS04255, hemG

Subsystem: Vitamins and Cofactor Biosynthesis